Pathway: beta-Alanine metabolism - Brucella pinnipedialis B2/94
KEGG pathway bpp00410
Organism: Brucella pinnipedialis B2/94 (Prokaryotes > Bacteria > Alphaproteobacteria > Brucella)
The steps and any description are KEGG's general ones. This genome's genes are matched to them by orthology.
Class: Metabolism > Metabolism of other amino acids

Pyrimidine degradation, uracil => beta-alanine, thymine => 3-aminoisobutanoate (module M00046, complete in this genome):
Step 1: Uracil <=> 5,6-Dihydrouracil. 5,6-Dihydrouracil + NAD+ <=> Uracil + NADH + H+ (R00977, EC 1.3.1.1). Catalysed by dihydropyrimidine dehydrogenase (NAD+) subunit PreT: BPI_I318; dihydropyrimidine dehydrogenase (NAD+) subunit PreA: BPI_I317.
Step 2: 5,6-Dihydrouracil <=> 3-Ureidopropionate. 5,6-Dihydrouracil + H2O <=> 3-Ureidopropionate (R02269, EC 3.5.2.2). Catalysed by dihydropyrimidinase: dht (BPI_I313).
Step 3: 3-Ureidopropionate <=> beta-Alanine. 3-Ureidopropionate + H2O <=> beta-Alanine + CO2 + Ammonia (R00905, EC 3.5.1.6). Catalysed by beta-ureidopropionase / N-carbamoyl-L-amino-acid hydrolase: BPI_I314.
Step 4: New starting compound: Thymine => (R)-5,6-Dihydrothymine. (R)-5,6-Dihydrothymine + NAD+ <=> Thymine + NADH + H+ (R11026, EC 1.3.1.1). Catalysed by dihydropyrimidine dehydrogenase (NAD+) subunit PreT: BPI_I318; dihydropyrimidine dehydrogenase (NAD+) subunit PreA: BPI_I317.
Step 5: (R)-5,6-Dihydrothymine => (R)-3-Ureidoisobutyrate. (R)-5,6-Dihydrothymine + H2O <=> (R)-3-Ureidoisobutyrate (R03055, EC 3.5.2.2). Catalysed by dihydropyrimidinase: dht.
Step 6: (R)-3-Ureidoisobutyrate => (R)-3-Amino-2-methylpropanoate. (R)-3-Ureidoisobutyrate + H2O <=> (R)-3-Amino-2-methylpropanoate + CO2 + Ammonia (R04666, EC 3.5.1.6). Catalysed by beta-ureidopropionase / N-carbamoyl-L-amino-acid hydrolase: BPI_I314.

Further reactions:
* Propanoyl-CoA <=> Propenoyl-CoA. Electron-transferring flavoprotein + Propanoyl-CoA <=> Reduced electron-transferring flavoprotein + Propenoyl-CoA (R04432, EC 1.3.8.1). Catalysed by butyryl-CoA dehydrogenase: BPI_II429.
* Propenoyl-CoA <=> 3-Hydroxypropionyl-CoA. 3-Hydroxypropionyl-CoA <=> Propenoyl-CoA + H2O (R03045, EC 4.2.1.17). Catalysed by enoyl-CoA hydratase: BPI_I2241, BPI_II220; 3-hydroxyacyl-CoA dehydrogenase / enoyl-CoA hydratase / 3-hydroxybutyryl-CoA epimerase: fadB (BPI_II849).
* 3-Oxopropanoate => Acetyl-CoA. 3-Oxopropanoate + CoA + NAD+ <=> Acetyl-CoA + CO2 + NADH + H+ (R00705, EC 1.2.1.18, 1.2.1.27). Catalysed by malonate-semialdehyde dehydrogenase (acetylating) / methylmalonate-semialdehyde dehydrogenase: mmsA (BPI_I1888).
* 3-Oxopropanoate => Acetyl-CoA. 3-Oxopropanoate + CoA + NADP+ <=> Acetyl-CoA + CO2 + NADPH + H+ (R00706, EC 1.2.1.18). Catalysed by malonate-semialdehyde dehydrogenase (acetylating) / methylmalonate-semialdehyde dehydrogenase: mmsA.
* 3-Oxopropanoate <=> beta-Alanine. L-Alanine + 3-Oxopropanoate <=> Pyruvate + beta-Alanine (R00907, EC 2.6.1.18). Catalysed by beta-alanine--pyruvate transaminase: BPI_II982.
* beta-Alanine => Pantothenate. ATP + (R)-Pantoate + beta-Alanine <=> AMP + Diphosphate + Pantothenate (R02473, EC 6.3.2.1). Catalysed by pantoate--beta-alanine ligase: panC (BPI_I364).
* L-Aspartate => beta-Alanine. L-Aspartate <=> beta-Alanine + CO2 (R00489, EC 4.1.1.15). Catalysed by glutamate decarboxylase: gadB (BPI_II337).
* 3-Aminopropanal => beta-Alanine. 3-Aminopropanal + NAD+ + H2O <=> beta-Alanine + NADH + H+ (R00904, EC 1.2.1.3). Catalysed by aldehyde dehydrogenase (NAD+): BPI_II1069, BPI_II571, BPI_II729.
* 4-Aminobutyraldehyde => 4-Aminobutanoate. 4-Aminobutyraldehyde + NAD+ + H2O <=> 4-Aminobutanoate + NADH + H+ (R02549, EC 1.2.1.3). Catalysed by aldehyde dehydrogenase (NAD+): BPI_II1069, BPI_II571, BPI_II729.

Compounds on the reference map, across all species:
Acetyl-CoA; L-Aspartate; Malonyl-CoA; beta-Alanine; Propanoyl-CoA; Uracil; L-Histidine; 3-Oxopropanoate; Spermidine; 4-Aminobutanoate; Malonate; Carnosine; 5,6-Dihydrouracil; 4-Aminobutyraldehyde; Spermine; Propynoate; Pantothenate; Propenoyl-CoA; 1,3-Diaminopropane; 3-Hydroxypropanoate; N-Acetyl-beta-alanine; beta-Alanyl-N(pi)-methyl-L-histidine; beta-Alanyl-CoA; 3-Ureidopropionate; D-4'-Phosphopantothenate; Quinolinate; beta-Alanyl-L-arginine; beta-Alanyl-L-lysine; 3-Aminopropanal; 3-Hydroxypropionyl-CoA; beta-Nitropropanoate; 3-Aminopropiononitrile

Modules complete in this genome:
* Pyrimidine degradation, uracil => beta-alanine, thymine => 3-aminoisobutanoate (M00046)

Related pathways:
* Fatty acid biosynthesis; Pyrimidine metabolism; Alanine, aspartate and glutamate metabolism; Arginine and proline metabolism; Cyanoamino acid metabolism; Propanoate metabolism; Pantothenate and CoA biosynthesis
